Organism: Planobispora longispora. Proteins placed by automatic annotation (unreviewed entries).

Sub-pathway: 2-hydroxy-3-oxobutyl phosphate from D-ribulose 5-phosphate
Step 1 of 1: 3,4-dihydroxy-2-butanone-4-phosphate synthase (EC 4.1.99.12); GTP cyclohydrolase II (EC 3.5.4.25). Genes: ribBA (Plo01_06210, A0A8J3W2W7)
  D-ribulose 5-phosphate = (2S)-2-hydroxy-3-oxobutyl phosphate + formate + H(+) [RHEA:18457]
  GTP + 4 H2O = 2,5-diamino-6-hydroxy-4-(5-phosphoribosylamino)-pyrimidine + formate + 2 phosphate + 3 H(+) [RHEA:23704]

Sub-pathway: riboflavin from 2-hydroxy-3-oxobutyl phosphate and 5-amino-6-(D-ribitylamino)uracil
Step 1 of 2: 6,7-dimethyl-8-ribityllumazine synthase (EC 2.5.1.78). Genes: ribH (Plo01_06200, A0A8J3W3U9)
  (2S)-2-hydroxy-3-oxobutyl phosphate + 5-amino-6-(D-ribitylamino)uracil = 6,7-dimethyl-8-(1-D-ribityl)lumazine + phosphate + 2 H2O + H(+) [RHEA:26152]

Not placed at a step:
Other members. Genes: Plo01_65590 (A0A8J3RRV4)

Pathway: riboflavin biosynthesis (cofactor biosynthesis) in Planobispora longispora.
